UMP biosynthesis via salvage pathway in Niveomyces insectorum RCEF 264

Class: Pyrimidine metabolism. Proteins placed by automatic annotation (unreviewed entries).

Other members. Genes: SPI_00526 (A0A168A6Y5)
